acyl carrier protein metabolism

Organism: Zea mays CML103
Source: MaizeGDB_E2P2_CML103 E2P2 pathway table (computationally predicted pathway/genome database)

Identifier: PWY-6012
Synonyms: [acp] metabolism; ACP metabolism
Pathway class: Protein Modification
Evidence in the reference record: experimental

Summary (from the reference record of this pathway):
All polyketide synthases, fatty-acid synthases and non-ribosomal peptide synthases require post-translational modification of their constituent acyl-carrier-protein (ACP) domains to become catalytically active. The inactive apo-proteins are converted into their active holo-forms by transfer of the 4'-phosphopantetheine moiety of coenzyme A to the side chain hydroxy group of a conserved serine residue in each ACP domain. The human 4'-phosphopantetheinyl transferase enzyme can activate both the ACP domain of the human cytosolic multifunctional fatty acid synthase and that associated with human mitochondria as well as peptidyl-carrier and acyl-carrier proteins from prokaryotes [PMID 12815048]. In yeast, on the other hand, three different enzymes catalyze the activation of different ACP proteins. Removal of the 4-phosphopantetheinyl moiety from holo-ACP is carried out by EC 3.1.4.14, acyl carrier protein phosphodiesterase. The enzyme from E. coli has been characterized, and found not to be essential for growth. Its physiological role of is unknown [PMID 16107329].

Reaction steps:
1. all holo-acyl carrier proteins + H2O => 4'-phosphopantetheine + all apo-acyl carrier proteins + H+ (EC 3.1.4.14; 3.1.4.14-RXN)
   no enzyme is linked to this step in the database
   follows step 2
2. all apo-acyl carrier proteins + coenzyme A => adenosine 3',5'-bisphosphate + all holo-acyl carrier proteins + H+ (EC 2.7.8.7; HOLO-ACP-SYNTH-RXN)
   enzyme: holo-[acyl-carrier-protein] synthase, encoded by Zm00021ab000760, Zm00021ab079730, Zm00021ab167030, Zm00021ab198840, Zm00021ab433070

Genes (5): Zm00021ab000760, Zm00021ab079730, Zm00021ab167030, Zm00021ab198840, Zm00021ab433070
